Pathway: Drug metabolism - other enzymes - Odocoileus virginianus (white-tailed deer)
KEGG pathway ovr00983
Organism: Odocoileus virginianus (white-tailed deer) (Eukaryotes > Animals > Mammals > Artiodactyla)
The steps and any description are KEGG's general ones. This genome's genes are matched to them by orthology.
Class: Metabolism > Xenobiotics biodegradation and metabolism

[Reactions]
Capecitabine (JAN/USP/INN) => 5'-Deoxy-5-fluorocytidine. Capecitabine + H2O <=> 5'-Deoxy-5-fluorocytidine + 1-Pentanol + CO2 (R08220, EC 3.1.1.1). Catalysed by carboxylesterase 2: CES2 (110131964).
5'-Deoxy-5-fluorocytidine => Doxifluridine (JP19/INN). 5'-Deoxy-5-fluorocytidine + H2O <=> 5'-Deoxy-5-fluorouridine + Ammonia (R08221, EC 3.5.4.5). Catalysed by cytidine deaminase: CDA (110149578).
Fluorouracil (JP19/USP/INN) => 5,6-Dihydro-5-fluorouracil. 5-FU + NADPH + H+ <=> 5,6-Dihydro-5-fluorouracil + NADP+ (R08226, EC 1.3.1.2). Catalysed by dihydropyrimidine dehydrogenase (NADP+): DPYD (110146613).
5,6-Dihydro-5-fluorouracil => alpha-Fluoro-beta-ureidopropionic acid. 5,6-Dihydro-5-fluorouracil + H2O <=> alpha-Fluoro-beta-ureidopropionic acid (R08227, EC 3.5.2.2). Catalysed by dihydropyrimidinase: DPYS (110132515).
alpha-Fluoro-beta-ureidopropionic acid => alpha-Fluoro-beta-alanine. alpha-Fluoro-beta-ureidopropionic acid + H2O <=> alpha-Fluoro-beta-alanine + CO2 + Ammonia (R08228, EC 3.5.1.6). Catalysed by beta-ureidopropionase: UPB1 (110146493).
Fluorouracil (JP19/USP/INN) <=> 5-Fluorouridine. 5-FU + alpha-D-Ribose 1-phosphate <=> 5-Fluorouridine + Orthophosphate (R08229, EC 2.4.2.3). Catalysed by uridine phosphorylase: UPP1 (110141153), UPP2 (110143949).
5-Fluorouridine => 5-Fluorouridine monophosphate. 5-Fluorouridine + ATP <=> 5-Fluorouridine monophosphate + ADP (R08232, EC 2.7.1.48). Catalysed by uridine kinase: UCKL1 (110125963), UCK1 (110126097), UCK2 (110144633).
5-Fluorouridine monophosphate => 5-Fluorouridine diphosphate. ATP + 5-Fluorouridine monophosphate <=> ADP + 5-Fluorouridine diphosphate (R11891, EC 2.7.4.14). Catalysed by UMP-CMP kinase: CMPK1 (110121637), 139030560.
5-Fluorouridine diphosphate => 5-Fluorodeoxyuridine diphosphate. 5-Fluorodeoxyuridine diphosphate + Thioredoxin disulfide + H2O <=> 5-Fluorouridine diphosphate + Thioredoxin (R11893, EC 1.17.4.1). Catalysed by ribonucleoside-diphosphate reductase subunit M1: RRM1 (110135804); ribonucleoside-diphosphate reductase subunit M2: RRM2B (110125059), RRM2 (110136641).
5-Fluorodeoxyuridine diphosphate => 5-Fluorodeoxyuridine triphosphate. ATP + 5-Fluorodeoxyuridine diphosphate <=> ADP + 5-Fluorodeoxyuridine triphosphate (R11895, EC 2.7.4.6). Catalysed by nucleoside-diphosphate kinase: NME7 (110125231), NME3 (110132857), NME4 (110141326), NME2 (110150949), NME1 (110150950), NME6 (110152320).
5-Fluorodeoxyuridine triphosphate => 5-Fluorodeoxyuridine monophosphate. 5-Fluorodeoxyuridine triphosphate + H2O <=> 5-Fluorodeoxyuridine monophosphate + Diphosphate (R11896, EC 3.6.1.23). Catalysed by dUTP diphosphatase: DUT (110126041), 139038702.
5-Fluorodeoxyuridine monophosphate => 5-Fluorodeoxyuridine diphosphate. ATP + 5-Fluorodeoxyuridine monophosphate <=> ADP + 5-Fluorodeoxyuridine diphosphate (R11892, EC 2.7.4.14). Catalysed by UMP-CMP kinase: CMPK1, 139030560.
5-Fluorouridine diphosphate => 5-Fluorouridine triphosphate. ATP + 5-Fluorouridine diphosphate <=> ADP + 5-Fluorouridine triphosphate (R11894, EC 2.7.4.6). Catalysed by nucleoside-diphosphate kinase: NME7, NME3, NME4, NME2, NME1, NME6.
Floxuridine (USP/INN) => 5-Fluorodeoxyuridine monophosphate. 5-Fluorodeoxyuridine + ATP <=> 5-Fluorodeoxyuridine monophosphate + ADP (R08233, EC 2.7.1.21). Catalysed by thymidine kinase: TK2 (110131963), TK1 (110134485).
Fluorouracil (JP19/USP/INN) => 5-Fluorouridine monophosphate. 5-FU + 5-Phospho-alpha-D-ribose 1-diphosphate <=> 5-Fluorouridine monophosphate + Diphosphate (R08231, EC 2.4.2.10). Catalysed by uridine monophosphate synthetase: UMPS (110140863).
Mercaptopurine (INN) => 6-Thiourate. 6-Mercaptopurine + 2 H2O + 2 Oxygen <=> 6-Thiourate + 2 Hydrogen peroxide (R08235, EC 1.17.3.2). Catalysed by xanthine dehydrogenase/oxidase: XDH (110138463).
Mercaptopurine (INN) => 6-Methylmercaptopurine. 6-Mercaptopurine + S-Adenosyl-L-methionine <=> 6-Methylmercaptopurine + S-Adenosyl-L-homocysteine (R08236, EC 2.1.1.67). Catalysed by thiopurine S-methyltransferase: TPMT (110137413).
6-Methylmercaptopurine => 6-Methylthiopurine 5'-monophosphate ribonucleotide. 6-Methylmercaptopurine + 5-Phospho-alpha-D-ribose 1-diphosphate <=> 6-Methylthiopurine 5'-monophosphate ribonucleotide + Diphosphate (R08238, EC 2.4.2.8). Catalysed by hypoxanthine phosphoribosyltransferase: HPRT1 (110125165), 110151384.
Mercaptopurine (INN) => 6-Thioinosine-5'-monophosphate. 6-Mercaptopurine + 5-Phospho-alpha-D-ribose 1-diphosphate <=> 6-Thioinosine-5'-monophosphate + Diphosphate (R08237, EC 2.4.2.8). Catalysed by hypoxanthine phosphoribosyltransferase: HPRT1, 110151384.
6-Thioinosine-5'-monophosphate => 6-Methylthiopurine 5'-monophosphate ribonucleotide. 6-Thioinosine-5'-monophosphate + S-Adenosyl-L-methionine <=> 6-Methylthiopurine 5'-monophosphate ribonucleotide + S-Adenosyl-L-homocysteine (R08239, EC 2.1.1.67). Catalysed by thiopurine S-methyltransferase: TPMT.
6-Thioinosine-5'-monophosphate => 6-Thioxanthine 5'-monophosphate. 6-Thioinosine-5'-monophosphate + NAD+ + H2O <=> 6-Thioxanthine 5'-monophosphate + NADH + H+ (R08240, EC 1.1.1.205). Catalysed by IMP dehydrogenase: IMPDH1 (110151505), IMPDH2 (110152403).
6-Thioxanthine 5'-monophosphate => 6-Thioguanosine monophosphate. 6-Thioxanthine 5'-monophosphate + ATP + L-Glutamine + H2O <=> 6-Thioguanosine monophosphate + AMP + Diphosphate + L-Glutamate (R08244, EC 6.3.5.2). Catalysed by GMP synthase (glutamine-hydrolysing): GMPS (110139448).
6-Thioguanosine monophosphate => 6-Methylthioguanosine monophosphate. 6-Thioguanosine monophosphate + S-Adenosyl-L-methionine <=> 6-Methylthioguanosine monophosphate + S-Adenosyl-L-homocysteine (R08246, EC 2.1.1.67). Catalysed by thiopurine S-methyltransferase: TPMT.
6-Mercaptopurine ribonucleoside triphosphate => 6-Thioinosine-5'-monophosphate. 6-Mercaptopurine ribonucleoside triphosphate + H2O <=> 6-Thioinosine-5'-monophosphate + Diphosphate (R08243, EC 3.6.1.66). Catalysed by XTP/dITP diphosphohydrolase: ITPA (110130715).
Tioguanine (INN) => 6-Thioguanosine monophosphate. Thioguanine + 5-Phospho-alpha-D-ribose 1-diphosphate <=> 6-Thioguanosine monophosphate + Diphosphate (R08245, EC 2.4.2.8). Catalysed by hypoxanthine phosphoribosyltransferase: HPRT1, 110151384.
Isoniazid (JP19/USP/INN) => N-Acetylisoniazid. Acetyl-CoA + Isoniazid <=> CoA + N-Acetylisoniazid (R08248, EC 2.3.1.5). Catalysed by arylamine N-acetyltransferase: 110125822.
Acetylhydrazine => N,N'-Diacetylhydrazine. Acetyl-CoA + Acetylhydrazine <=> CoA + N,N'-Diacetylhydrazine (R08250, EC 2.3.1.5). Catalysed by arylamine N-acetyltransferase: 110125822.
Hydrazine => Acetylhydrazine. Acetyl-CoA + Hydrazine <=> CoA + Acetylhydrazine (R11902, EC 2.3.1.5). Catalysed by arylamine N-acetyltransferase: 110125822.
Acetylhydrazine => Hepatotoxins. Acetylhydrazine + NADPH + H+ + Oxygen <=> Hepatotoxins + NADP+ + H2O (R11904, EC 1.14.14.-). Catalysed by cytochrome P450 family 2 subfamily E1: CYP2E1 (110128951).
Hepatotoxins => R-S-Glutathione. Hepatotoxins + Glutathione <=> R-S-Glutathione (R11905, EC 2.5.1.18). Catalysed by glutathione S-transferase P: 110129404, GSTP1 (110133684).
Irinotecan (INN) => SN-38. Irinotecan + H2O <=> SN-38 + 1,4'-Bipiperidine-1'-carboxylic acid (R08255, EC 3.1.1.1). Catalysed by carboxylesterase 2: CES2.
SN-38 => SN38 glucuronide. SN-38 + UDP-glucuronate <=> SN38 glucuronide + UDP (R08259, EC 2.4.1.17). Catalysed by glucuronosyltransferase: 110124514, 110124836, 110124838, 110129480, 110149699, 110150323.
SN38 glucuronide => SN-38. SN38 glucuronide + H2O <=> SN-38 + D-Glucuronate (R08260, EC 3.2.1.31). Catalysed by beta-glucuronidase: GUSB (110125032).
NPC => SN-38. NPC + H2O <=> SN-38 + 4-Amino-1-piperidinecarboxylic acid (R08258, EC 3.1.1.1). Catalysed by carboxylesterase 2: CES2.
Isoniazid (JP19/USP/INN) => Isonicotinoyl radical. Isoniazid + Hydrogen peroxide <=> Isonicotinoyl radical + Diimine + 2 H2O (R11906, EC 1.11.2.2). Catalysed by myeloperoxidase: MPO (110142788).
